Glycogen biosynthesis in Paraburkholderia bryophila

Class: Glycan biosynthesis. Proteins placed by automatic annotation (unreviewed entries).

Member: glucose-1-phosphate adenylyltransferase (EC 2.7.7.27). Genes: glgC (GGD40_001130, A0A7Z0B4W1), glgC (GGD40_006636, A0A7Z0BBN9)
  alpha-D-glucose 1-phosphate + ATP + H(+) = ADP-alpha-D-glucose + diphosphate [RHEA:12120]
Member: starch synthase (EC 2.4.1.21). Genes: glgA (GGD40_001131, A0A7Y9WEF9), glgA (GGD40_007413, A0A7Y9WVZ1), glgA (GGD40_006635, A0A7Z0BA71)
  [(1->4)-alpha-D-glucosyl](n) + ADP-alpha-D-glucose = [(1->4)-alpha-D-glucosyl](n+1) + ADP + H(+) [RHEA:18189]
Other members. Genes: glgB (GGD40_006025, A0A7Y9WSM1), glgB (GGD40_006639, A0A7Y9WW43)
